Organism: Pisum sativum

Inferred computationally, by protein orthology, from the curated rice pathway; names of forms and residue numbers follow that pathway's proteins.

Steps, following the curated links (steps without a link are placed after those that make their inputs):

(1) 4-coumaroyl-CoA+shikimate+coumaroyl-CoA->4-coumaroylshikimate+coenzyme A
Reaction: 4-coumaroyl-CoA + SKM + coumaroyl-CoA => 4-coumaroylshikimate + CoA-SH
Location: cytosol
Enzyme or catalyst: Homologues of hydroxycinnamoyl-CoA:shikimate/quinate hydroxycinnamoyltransferase (LOC_OS02G39850.1), acyltransferase activity, transferring groups other than amino-acyl groups (EC 2.3.1)
Where:
  SKM = shikimic acid
  4-coumaroylshikimate = 4-coumaroylshikimic acid
  CoA-SH = coenzyme A(4-)
  Homologues of hydroxycinnamoyl-CoA:shikimate/quinate hydroxycinnamoyltransferase (LOC_OS02G39850.1) = any of Psat5g308360, Psat7g262560
Leads to: step 2

(2) 4-coumaroylshikimate+NADPH+O2->caffeoylshikimate+NADP++H2O
Reaction: 4-coumaroylshikimate + NADPH + H+ + O2 => caffeoylshikimate + NADP+ + H2O
Location: cytosol
Enzyme or catalyst: Psat3g081920, monooxygenase activity
Leads to: step 3

(3) caffeoylshikimate+coenzyme A->caffeoyl-CoA+shikimate
Reaction: caffeoylshikimate + CoA-SH => caffeoyl-CoA + SKM
Location: cytosol
Enzyme or catalyst: Homologues of hydroxycinnamoyl-CoA:shikimate/quinate hydroxycinnamoyltransferase (LOC_OS02G39850.1), acyltransferase activity, transferring groups other than amino-acyl groups (EC 2.3.1)

(4) 4-coumaroyl-CoA+quinate+coumaroyl-CoA->4-coumaroylquinate+coenzyme A
Reaction: 4-coumaroyl-CoA + quinate + coumaroyl-CoA => 4-coumaroylquinate + CoA-SH
Location: cytosol
Enzyme or catalyst: Homologues of hydroxycinnamoyl-CoA:shikimate/quinate hydroxycinnamoyltransferase (LOC_OS02G39850.1), acyltransferase activity, transferring groups other than amino-acyl groups (EC 2.3.1)
Where:
  quinate = (-)-quinic acid
Leads to: step 5

(5) 4-coumaroylquinate+NADPH+O2->caffeoylquinate+NADP++H2O
Reaction: 4-coumaroylquinate + NADPH + H+ + O2 => caffeoylquinate + NADP+ + H2O
Location: cytosol
Enzyme or catalyst: Psat3g081920, monooxygenase activity
Leads to: step 6

(6) caffeoylquinate+coenzyme A->caffeoyl-CoA+quinate
Reaction: caffeoylquinate + CoA-SH => caffeoyl-CoA + quinate
Location: cytosol
Enzyme or catalyst: Homologues of hydroxycinnamoyl-CoA:shikimate/quinate hydroxycinnamoyltransferase (LOC_OS02G39850.1), acyltransferase activity, transferring groups other than amino-acyl groups (EC 2.3.1)

(7) 4-coumaroyl-CoA+coumaroyl-CoA+NADPH->coumaraldehyde+NADP++coenzyme A
Reaction: 4-coumaroyl-CoA + coumaroyl-CoA + NADPH + H+ => coumaraldehyde + NADP+ + CoA-SH
Location: cytosol
Enzyme or catalyst: Homologues of cinnamoyl-CoA reductase (LOC_OS08G34280.1), cinnamoyl-CoA reductase (NADP+) activity (EC 1.2.1.44)
Where:
  Homologues of cinnamoyl-CoA reductase (LOC_OS08G34280.1) = any of Psat5g304880, Psat7g260040
Leads to: step 8

(8) coumaraldehyde+NADPH->coumaryl-alcohol+NADP+
Reaction: coumaraldehyde + NADPH + H+ => coumaryl-alcohol + NADP+
Location: cytosol

(9) feruloyl-CoA+NADPH->coniferyl aldehyde+NADP++coenzyme A
Reaction: feruloyl-CoA + NADPH => coniferyl aldehyde + NADP+ + CoA-SH
Location: cytosol
Enzyme or catalyst: Homologues of cinnamoyl-CoA reductase (LOC_OS08G34280.1), cinnamoyl-CoA reductase (NADP+) activity (EC 1.2.1.44)
Where:
  feruloyl-CoA = trans-feruloyl-CoA
Leads to: step 10

(10) coniferyl aldehyde+NADPH->coniferyl alcohol+NADP+
Reaction: coniferyl aldehyde + NADPH + H+ => coniferyl alcohol + NADP+
Location: cytosol
Enzyme or catalyst: Psat6g219040, cinnamyl-alcohol dehydrogenase activity (EC 1.1.1.195)
Where:
  coniferyl alcohol = coniferol

(11) sinapaldehyde+NADPH->sinapyl-alcohol+NADP+
Reaction: sinapaldehyde + NADPH + H+ => sinapyl-alcohol + NADP+
Location: cytosol
Enzyme or catalyst: Psat6g219040, cinnamyl-alcohol dehydrogenase activity (EC 1.1.1.195)
Where:
  sinapaldehyde = (E)-sinapaldehyde

Genes (6): Psat3g081920, Psat5g304880, Psat5g308360, Psat6g219040, Psat7g260040, Psat7g262560

Pathway: Phenylpropanoid biosynthesis
Plant Reactome R-PSA-1119316; GO: phenylpropanoid biosynthetic process (GO:0009699)

Parent pathway: Secondary metabolism